L-histidine degradation into L-glutamate in Lentzea waywayandensis

Class: Amino-acid degradation. Proteins placed by automatic annotation (unreviewed entries).

Sub-pathway: N-formimidoyl-L-glutamate from L-histidine
Step 1 of 3: histidine ammonia-lyase (EC 4.3.1.3). Genes: SAMN04488564_103453 (A0A1I6DYZ0)
  L-histidine = trans-urocanate + NH4(+) [RHEA:21232]
Step 2 of 3: urocanate hydratase (EC 4.2.1.49). Genes: hutU (SAMN04488564_103454, A0A1I6DZ69)
  4-imidazolone-5-propanoate = trans-urocanate + H2O [RHEA:13101]
Step 3 of 3: imidazolonepropionase (EC 3.5.2.7). Genes: hutI (SAMN04488564_103457, A0A1I6DZ66)
  4-imidazolone-5-propanoate + H2O = N-formimidoyl-L-glutamate [RHEA:23660]
